Gut microbiome atlas model msp_1312: Drug metabolism - other enzymes
Organism: unclassified Oscillibacter (metagenomic species pangenome msp_1312)
6 reactions.
The model file names no subsystems; reactions are grouped by the subsystem or pathway that their identifiers have in BiGG, VMH, KEGG or MetaCyc, so a group may be only a fragment of its pathway.

1. ATP:5-fluorouridine 5'-phosphotransferase, EC 2.7.1.48
   ATP + 5-Fluorouridine ⇌ ADP + 5-Fluorouridine monophosphate  (cytosol)

2. ATP:5-fluorodeoxyuridine 5'-phosphotransferase, EC 2.7.1.21
   ATP + Floxuridine → ADP + 5-Fluorodeoxyuridine monophosphate  (cytosol)

3. 6-thioinosine 5'-monophosphate:diphosphate, EC 2.4.2.8
   PRPP + Mercaptopurine ⇌ PPi + 6-Thioinosine 5'-monophosphate  (cytosol)

4. 6-methylthiopurine 5'-monophosphate ribonucleotide:diphosphate, EC 2.4.2.8
   PRPP + 6-Methylmercaptopurine → PPi + 6-Methylthioinosine-5'-monophosphate  (cytosol)

5. 6-thioguanosine monophosphate:diphosphate, EC 2.4.2.8
   PRPP + Thioguanine ⇌ PPi + 6-Thioguanosine monophosphate  (cytosol)

6. 6-thioxanthine 5'-monophosphate:L-glutamine amido-ligase, EC 6.3.5.2
   PPi + AMP + L-Glutamate + H+ + 6-Thioguanosine monophosphate → H2O + ATP + L-Glutamine + 6-Thioxanthine 5'-monophosphate  (cytosol)